Organism: Photobacterium jeanii. Proteins placed by automatic annotation (unreviewed entries).

Sub-pathway: D-glyceraldehyde 3-phosphate and glycerone phosphate from D-glucose
Step 2 of 4: glucose-6-phosphate isomerase (EC 5.3.1.9). Genes: pgi (A3K86_00320, A0A178KPL1)
  alpha-D-glucose 6-phosphate = beta-D-fructose 6-phosphate [RHEA:11816]
Step 3 of 4: 6-phosphofructokinase (EC 2.7.1.11). Genes: pfkA (A3K86_08810, A0A178KJX0)
  beta-D-fructose 6-phosphate + ATP = beta-D-fructose 1,6-bisphosphate + ADP + H(+) [RHEA:16109]
Step 4 of 4: fructose-bisphosphate aldolase (EC 4.1.2.13). Genes: A3K86_17425 (A0A178K747)
  beta-D-fructose 1,6-bisphosphate = D-glyceraldehyde 3-phosphate + dihydroxyacetone phosphate [RHEA:14729]

Sub-pathway: D-glyceraldehyde 3-phosphate from glycerone phosphate
Step 1 of 1: triose-phosphate isomerase (EC 5.3.1.1). Genes: tpiA (A3K86_08815, A0A178KJ36)
  D-glyceraldehyde 3-phosphate = dihydroxyacetone phosphate [RHEA:18585]

Sub-pathway: pyruvate from D-glyceraldehyde 3-phosphate
Step 2 of 5: phosphoglycerate kinase (EC 2.7.2.3). Genes: pgk (A3K86_17420, A0A178K7B0)
  (2R)-3-phosphoglycerate + ATP = (2R)-3-phospho-glyceroyl phosphate + ADP [RHEA:14801]
Step 3 of 5: phosphoglycerate mutase (2,3-diphosphoglycerate-dependent) (EC 5.4.2.11); phosphoglycerate mutase (2,3-diphosphoglycerate-independent) (EC 5.4.2.12). Genes: gpmI (A3K86_08765, A0A178KIR4)
  (2R)-2-phosphoglycerate = (2R)-3-phosphoglycerate [RHEA:15901]
Step 4 of 5: phosphopyruvate hydratase (EC 4.2.1.11). Genes: eno (A3K86_17635, A0A178K7F4)
  (2R)-2-phosphoglycerate = phosphoenolpyruvate + H2O [RHEA:10164]
Step 5 of 5: pyruvate kinase (EC 2.7.1.40). Genes: A3K86_05135 (A0A178KM57), A3K86_01205 (A0A178KQX2)
  pyruvate + ATP = phosphoenolpyruvate + ADP + H(+) [RHEA:18157]

Pathway: glycolysis (carbohydrate degradation) in Photobacterium jeanii.
